Solute transport > primary active transport > V-type ATPase complex > peripheral V1 subcomplex > subunit D
Carpinus fangiana, MapMan bin assignment (PLAZA 5.0)

Identifier: 24.1.1.2.4
Parent bin: Solute transport > primary active transport > V-type ATPase complex > peripheral V1 subcomplex

Genes assigned to this bin (3):
- Cfa003191
- Cfa021389
- Cfa023614
